# Vesicle trafficking > post-Golgi trafficking > target membrane fusion > membrane fusion complexes > Qb-type SNARE components > NPSN-group component

Organism: Avicennia marina
Source: MapMan bin assignment (PLAZA 5.0)

Genes assigned to this bin (4):
- MSTRG.10182
- MSTRG.13767
- MSTRG.1956
- MSTRG.21743

Identifier: 22.3.5.1.2.4
Parent bin: Vesicle trafficking > post-Golgi trafficking > target membrane fusion > membrane fusion complexes > Qb-type SNARE components
